Predicted complex ACO1-GAS7-LDLRAD4-RNF168 and others
Organism: Homo sapiens
Complex Portal accession: CPX-21949

Components:
LDLRAD4 (Low-density lipoprotein receptor class A domain-containing protein 4, UniProt O15165)
SMAD9 (SMAD family member 9, UniProt O15198)
GAS7 (Growth arrest-specific protein 7, UniProt O60861)
ZFYVE9 (Zinc finger FYVE domain-containing protein 9, UniProt O95405)
ACO1 (Cytoplasmic aconitate hydratase, UniProt P21399)
SMAD3 (SMAD family member 3, UniProt P84022)
SMAD2 (SMAD family member 2, UniProt Q15796)
RNF168 (E3 ubiquitin-protein ligase RNF168, UniProt Q8IYW5)

hu.MAP: huMAP3_11389.1
Evidence: machine learning method evidence used in automatic assertion (ECO:0008004)